Glycolysis/gluconeogenesis in Streptococcus mutans ERR2221288
Subsystem of AGORA2 Streptococcus mutans ERR2221288, a genome-scale metabolic model of Streptococcus mutans ERR2221288, version 2.01. It holds 29 reactions and 28 genes.

- Water + Salicin 6-phosphate => 2-(Hydroxymethyl)phenol + D-Glucose 6-phosphate in the cytosol. 6-phospho-beta-glucosidase (EC 3.2.1.86), encoded by ERR2221288.contigs.RAST.CDS.1269 or ERR2221288.contigs.RAST.CDS.687 or ERR2221288.contigs.RAST.CDS.1429.
- D-Glucose 6-phosphate <=> beta-D-glucose 6-phosphate in the cytosol. alpha-D-Glucose 6-phosphate ketol-isomerase (EC 5.3.1.9), encoded by ERR2221288.contigs.RAST.CDS.1026.
- beta-D-glucose 6-phosphate <=> D-Fructose 6-phosphate in the cytosol. beta-D-Glucose 6-phosphate ketol-isomerase (EC 5.3.1.9), encoded by ERR2221288.contigs.RAST.CDS.1026.
- ATP + D-Fructose 6-phosphate => ADP + D-Fructose 1,6-bisphosphate + proton in the cytosol. Phosphofructokinase (EC 2.7.1.11), encoded by ERR2221288.contigs.RAST.CDS.1187.
- D-Fructose 1,6-bisphosphate <=> Dihydroxyacetone phosphate + Glyceraldehyde 3-phosphate in the cytosol. Fructose-Bisphosphate Aldolase (EC 4.1.2.13), encoded by ERR2221288.contigs.RAST.CDS.596.
- Dihydroxyacetone phosphate <=> Glyceraldehyde 3-phosphate in the cytosol. Triose-Phosphate Isomerase (EC 5.3.1.1), encoded by ERR2221288.contigs.RAST.CDS.1886.
- Glyceraldehyde 3-phosphate + Water + Nicotinamide adenine dinucleotide phosphate => 3-Phospho-D-glycerate + 2 proton + Nicotinamide adenine dinucleotide phosphate - reduced in the cytosol. glyceraldehyde-3-phosphate dehydrogenase (NADP+) irreversible, encoded by ERR2221288.contigs.RAST.CDS.1851.
- 3-Phospho-D-glycerate + ATP <=> 3-Phospho-D-glyceroyl phosphate + ADP in the cytosol. Phosphoglycerate Kinase (EC 2.7.2.3), encoded by ERR2221288.contigs.RAST.CDS.1075.
- Glyceraldehyde 3-phosphate + Nicotinamide adenine dinucleotide + hydrogenphosphate <=> 3-Phospho-D-glyceroyl phosphate + proton + Nicotinamide adenine dinucleotide - reduced in the cytosol. Glyceraldehyde-3-Phosphate Dehydrogenase (EC 1.2.1.12, 1.2.1.59), encoded by ERR2221288.contigs.RAST.CDS.1074.
- D-Glycerate 2-phosphate <=> 3-Phospho-D-glycerate in the cytosol. Phosphoglycerate Mutase (EC 5.4.2.1, 5.4.2.11, 5.4.2.12), encoded by ERR2221288.contigs.RAST.CDS.1775.
- D-Glucose 6-phosphate <=> D-Fructose 6-phosphate in the cytosol. Glucose-6-Phosphate Isomerase (EC 5.3.1.9), encoded by ERR2221288.contigs.RAST.CDS.1026.
- D-Glucose 1-phosphate <=> D-Glucose 6-phosphate in the cytosol. Phosphoglucomutase (EC 5.4.2.2, 5.4.2.5, 5.4.2.8), encoded by ERR2221288.contigs.RAST.CDS.1292.
- Water + Salicin 6-phosphate => 2-(Hydroxymethyl)phenol + beta-D-glucose 6-phosphate in the cytosol. Salicin 6 phosphate glucohydrolase (EC 3.2.1.86), encoded by ERR2221288.contigs.RAST.CDS.1269 or ERR2221288.contigs.RAST.CDS.687 or ERR2221288.contigs.RAST.CDS.1429.
- Arbutin 6-phosphate + Water => D-Glucose 6-phosphate + Hydroquinone in the cytosol. Arbutin 6-phosphate glucohydrolase (EC 3.2.1.86), encoded by ERR2221288.contigs.RAST.CDS.1429 or ERR2221288.contigs.RAST.CDS.1269 or ERR2221288.contigs.RAST.CDS.687.
- Arbutin 6-phosphate + Water => beta-D-glucose 6-phosphate + Hydroquinone in the cytosol. Arbutin 6-phosphate glucohydrolase (EC 3.2.1.86), encoded by ERR2221288.contigs.RAST.CDS.1269 or ERR2221288.contigs.RAST.CDS.687 or ERR2221288.contigs.RAST.CDS.1429.
- Acetate + ATP + Coenzyme A => Acetyl-CoA + AMP + Diphosphate in the cytosol. Acetyl Coenzyme A Synthetase (EC 6.2.1.1), no gene assigned.
- S-Acetyldihydrolipoamide + Coenzyme A <=> Acetyl-CoA + dihydrolipoamide in the cytosol. pyruvate dehydrogenase (dihydrolipoamide) reversible (EC 2.3.1.12), encoded by ERR2221288.contigs.RAST.CDS.1594 or ERR2221288.contigs.RAST.CDS.277.
- dihydrolipoamide + Nicotinamide adenine dinucleotide => proton + lipoamide + Nicotinamide adenine dinucleotide - reduced in the cytosol. pyruvate dehydrogenase (dihydrolipoamide dehydrogenase) (EC 1.8.1.4), encoded by ERR2221288.contigs.RAST.CDS.1591 or ERR2221288.contigs.RAST.CDS.276.
- Ethanol + Nicotinamide adenine dinucleotide <=> Acetaldehyde + proton + Nicotinamide adenine dinucleotide - reduced in the cytosol. alcohol dehydrogenase (ethanol) (EC 1.1.1.1, 1.1.1.71), encoded by ERR2221288.contigs.RAST.CDS.199 or ERR2221288.contigs.RAST.CDS.259.
- 6-Phospho-beta-D-glucosyl-(1,4)-D-glucose + Water => D-Glucose 6-phosphate + D-glucose in the cytosol. 6-phospho-beta-glucosidase (EC 3.2.1.86), encoded by ERR2221288.contigs.RAST.CDS.1429 or ERR2221288.contigs.RAST.CDS.687 or ERR2221288.contigs.RAST.CDS.1269.
- beta D-glucose <=> D-glucose in the cytosol. aldose 1-epimerase (glucose), reversible (EC 5.1.3.3), encoded by ERR2221288.contigs.RAST.CDS.64.
- ATP + D-glucose => ADP + D-Glucose 6-phosphate + proton in the cytosol. Hexokinase (D-Glucose:ATP) (EC 2.7.1.1, 2.7.1.2), encoded by ERR2221288.contigs.RAST.CDS.1728.
- D-Glycerate 2-phosphate <=> Water + Phosphoenolpyruvate in the cytosol. Enolase (EC 4.2.1.11), encoded by ERR2221288.contigs.RAST.CDS.130.
- ADP + proton + Phosphoenolpyruvate => ATP + Pyruvate in the cytosol. Pyruvate Kinase (EC 2.7.1.40), encoded by ERR2221288.contigs.RAST.CDS.1188.
- L-lactate + Nicotinamide adenine dinucleotide <=> proton + Nicotinamide adenine dinucleotide - reduced + Pyruvate in the cytosol. L-Lactate Dehydrogenase (EC 1.1.1.27), encoded by ERR2221288.contigs.RAST.CDS.1257.
- ATP + D-Fructose 1-phosphate => ADP + D-Fructose 1,6-bisphosphate + proton in the cytosol. fructose-1-phosphate kinase (EC 2.7.1.56), encoded by (ERR2221288.contigs.RAST.CDS.2028 or ERR2221288.contigs.RAST.CDS.292) and (ERR2221288.contigs.RAST.CDS.1527 or ERR2221288.contigs.RAST.CDS.292).
- ATP + D-Glucose 1-phosphate + proton => ADP alpha-D-glucoside(2-) + Diphosphate in the cytosol. glucose-1-phosphate adenylyltransferase (EC 2.7.7.27), encoded by ERR2221288.contigs.RAST.CDS.1488 and ERR2221288.contigs.RAST.CDS.1487.
- ATP + beta D-glucose => ADP + beta-D-glucose 6-phosphate + proton in the cytosol. ATPD-glucose 6-phosphotransferase (EC 2.7.1.1), encoded by ERR2221288.contigs.RAST.CDS.1728.
- ATP + D-Tagatose 6-phosphate => ADP + proton + D-Tagatose 1,6-biphosphate in the cytosol. Phosphofructokinase (EC 2.7.1.11), encoded by ((ERR2221288.contigs.RAST.CDS.292 or ERR2221288.contigs.RAST.CDS.2028) and (ERR2221288.contigs.RAST.CDS.1527 or ERR2221288.contigs.RAST.CDS.292)) or ERR2221288.contigs.RAST.CDS.1187.

Genes: ERR2221288.contigs.RAST.CDS.1269, ERR2221288.contigs.RAST.CDS.687, ERR2221288.contigs.RAST.CDS.1429, ERR2221288.contigs.RAST.CDS.199, ERR2221288.contigs.RAST.CDS.259, ERR2221288.contigs.RAST.CDS.1851, ERR2221288.contigs.RAST.CDS.130, ERR2221288.contigs.RAST.CDS.596, ERR2221288.contigs.RAST.CDS.2028, ERR2221288.contigs.RAST.CDS.292, ERR2221288.contigs.RAST.CDS.1527, ERR2221288.contigs.RAST.CDS.1026, ERR2221288.contigs.RAST.CDS.64, ERR2221288.contigs.RAST.CDS.1074, ERR2221288.contigs.RAST.CDS.1488, ERR2221288.contigs.RAST.CDS.1487, ERR2221288.contigs.RAST.CDS.1728, ERR2221288.contigs.RAST.CDS.1257, ERR2221288.contigs.RAST.CDS.1594, ERR2221288.contigs.RAST.CDS.277, ERR2221288.contigs.RAST.CDS.1591, ERR2221288.contigs.RAST.CDS.276, ERR2221288.contigs.RAST.CDS.1187, ERR2221288.contigs.RAST.CDS.1075, ERR2221288.contigs.RAST.CDS.1775, ERR2221288.contigs.RAST.CDS.1292, ERR2221288.contigs.RAST.CDS.1188, ERR2221288.contigs.RAST.CDS.1886